A KEGG organism pathway
Organism: Sulfobacillus acidophilus TPY (Prokaryotes > Bacteria > Clostridia > Sulfobacillus)
Genes are placed on KEGG's reference pathway by orthology. The organism may not use every step.

Reaction sequence 1
1) Pyruvate + Thiamin diphosphate => 2-(alpha-Hydroxyethyl)thiamine diphosphate. Pyruvate + Thiamin diphosphate <=> 2-(alpha-Hydroxyethyl)thiamine diphosphate + CO2 (R00014, EC 1.2.4.1). Catalysed by pyruvate dehydrogenase E1 component subunit alpha: pdhA (TPY_3239); pyruvate dehydrogenase E1 component subunit beta: pdhB (TPY_3238).
2) 2-(alpha-Hydroxyethyl)thiamine diphosphate + Enzyme N6-(lipoyl)lysine <=> [Dihydrolipoyllysine-residue acetyltransferase] S-acetyldihydrolipoyllysine + Thiamin diphosphate (R03270, EC 1.2.4.1). Catalysed by pyruvate dehydrogenase E1 component subunit alpha: pdhA; pyruvate dehydrogenase E1 component subunit beta: pdhB.
3) [Dihydrolipoyllysine-residue acetyltransferase] S-acetyldihydrolipoyllysine <=> Acetyl-CoA + Enzyme N6-(dihydrolipoyl)lysine. Acetyl-CoA + Enzyme N6-(dihydrolipoyl)lysine <=> CoA + [Dihydrolipoyllysine-residue acetyltransferase] S-acetyldihydrolipoyllysine (R02569, EC 2.3.1.12). Catalysed by pyruvate dehydrogenase E2 component (dihydrolipoyllysine-residue acetyltransferase): aceF (TPY_3237).
- Alternative to steps 1-3: Pyruvate => Acetyl-CoA. Pyruvate + CoA + NAD+ <=> Acetyl-CoA + CO2 + NADH + H+ (R00209, EC 1.2.1.104). Catalysed by pyruvate dehydrogenase E1 component subunit alpha: pdhA; pyruvate dehydrogenase E1 component subunit beta: pdhB; dihydrolipoyl dehydrogenase: TPY_2947, lpd (TPY_3236), lpd (TPY_3790); pyruvate dehydrogenase E2 component (dihydrolipoyllysine-residue acetyltransferase): aceF. Alternatively: 2 Reduced ferredoxin + Acetyl-CoA + CO2 + 2 H+ <=> 2 Oxidized ferredoxin + Pyruvate + CoA (R01196, EC 1.2.7.11). Catalysed by 2-oxoglutarate/2-oxoacid ferredoxin oxidoreductase subunit alpha: korA (TPY_2428); 2-oxoglutarate/2-oxoacid ferredoxin oxidoreductase subunit beta: korB (TPY_2429).
4) Enzyme N6-(dihydrolipoyl)lysine <=> Enzyme N6-(lipoyl)lysine. Enzyme N6-(dihydrolipoyl)lysine + NAD+ <=> Enzyme N6-(lipoyl)lysine + NADH + H+ (R07618, EC 1.8.1.4). Catalysed by dihydrolipoyl dehydrogenase: TPY_2947, lpd.

Reaction sequence 2
1) Phosphoenolpyruvate + CO2 => Oxaloacetate. Orthophosphate + Oxaloacetate <=> H2O + Phosphoenolpyruvate + CO2 (R00345, EC 4.1.1.31). Catalysed by phosphoenolpyruvate carboxylase: ppc (TPY_0786).
2) Oxaloacetate <=> (S)-Malate. (S)-Malate + NAD+ <=> Oxaloacetate + NADH + H+ (R00342, EC 1.1.1.37). Catalysed by malate dehydrogenase: mdh (TPY_3585).

Further reactions
- Pyruvate <=> Phosphoenolpyruvate. ATP + Pyruvate + Orthophosphate <=> AMP + Phosphoenolpyruvate + Diphosphate (R00206, EC 2.7.9.1). Catalysed by pyruvate, orthophosphate dikinase: ppdK (TPY_0724).
- Phosphoenolpyruvate => Pyruvate. ATP + Pyruvate <=> ADP + Phosphoenolpyruvate (R00200, EC 2.7.1.40). Catalysed by pyruvate kinase: pyk (TPY_3424).
- Pyruvate => Acetyl phosphate. Pyruvate + Orthophosphate + Oxygen <=> Acetyl phosphate + Hydrogen peroxide + CO2 (R00207, EC 1.2.3.3). Catalysed by pyruvate oxidase: poxL (TPY_2798).
- Acetyl phosphate => Acetate. Acetyl phosphate + H2O <=> Acetate + Orthophosphate (R00317, EC 3.6.1.7). Catalysed by acylphosphatase: acyP (TPY_3252).
- Acetate <=> Acetyl adenylate. ATP + Acetate <=> Diphosphate + Acetyl adenylate (R00316, EC 6.2.1.1). Catalysed by acetyl-CoA synthetase: acs (TPY_0696), acs (TPY_2006), acs (TPY_2520), acs (TPY_2997), acs (TPY_3596), acs (TPY_3682).
- Acetyl adenylate <=> Acetyl-CoA. Acetyl adenylate + CoA <=> AMP + Acetyl-CoA (R00236, EC 6.2.1.1). Catalysed by acetyl-CoA synthetase: acs.
- Acetyl-CoA => Acetoacetyl-CoA. 2 Acetyl-CoA <=> CoA + Acetoacetyl-CoA (R00238, EC 2.3.1.9). Catalysed by acetyl-CoA C-acetyltransferase: atoB (TPY_0957), atoB (TPY_1835).
- Acetyl-CoA => (S)-Malate. (S)-Malate + CoA <=> Acetyl-CoA + H2O + Glyoxylate (R00472, EC 2.3.3.9). Catalysed by malate synthase: aceB (TPY_0121).
- (S)-Malate <=> Pyruvate. (S)-Malate + NAD+ <=> Pyruvate + CO2 + NADH + H+ (R00214, EC 1.1.1.38). Catalysed by malate dehydrogenase (oxaloacetate-decarboxylating): sfcA (TPY_1489), sfcA (TPY_3584).
- Acetyl-CoA => Malonyl-CoA. ATP + Acetyl-CoA + HCO3- <=> ADP + Orthophosphate + Malonyl-CoA (R00742, EC 6.4.1.2). Catalysed by acetyl-CoA carboxylase, biotin carboxylase subunit: accC (TPY_3297); acetyl-CoA carboxylase biotin carboxyl carrier protein: oadA (TPY_2613).
- Acetyl-CoA => alpha-Isopropylmalate. alpha-Isopropylmalate + CoA <=> Acetyl-CoA + 3-Methyl-2-oxobutanoic acid + H2O (R01213, EC 2.3.3.13). Catalysed by 2-isopropylmalate synthase: leuA (TPY_0675), leuA (TPY_2391).
- Phosphoenolpyruvate => Pyruvate. Nucleoside triphosphate + Pyruvate <=> NDP + Phosphoenolpyruvate (R02320, EC 2.7.1.40). Catalysed by pyruvate kinase: pyk.
- (S)-Malate <=> Fumarate. (S)-Malate <=> Fumarate + H2O (R01082, EC 4.2.1.2). Catalysed by fumarate hydratase, class II: fumC (TPY_0835).
- Acetaldehyde <=> Acetyl-CoA. Acetaldehyde + CoA + NAD+ <=> Acetyl-CoA + NADH + H+ (R00228, EC 1.2.1.10). Catalysed by acetaldehyde dehydrogenase: mhpF (TPY_0641).
- Acetaldehyde <=> Acetate. Acetaldehyde + NAD+ + H2O <=> Acetate + NADH + H+ (R00710, EC 1.2.1.3). Catalysed by aldehyde dehydrogenase (NAD+): TPY_1318, TPY_3276.
- (R)-S-Lactoylglutathione => (R)-Lactate. (R)-S-Lactoylglutathione + H2O <=> Glutathione + (R)-Lactate (R01736, EC 3.1.2.6). Catalysed by hydroxyacylglutathione hydrolase: TPY_2880.

Name of this pathway: Pyruvate metabolism - Sulfobacillus acidophilus TPY
KEGG pathway say00620
Class: Metabolism > Carbohydrate metabolism

Modules complete in this genome
- CAM (Crassulacean acid metabolism), dark (M00168)
- Pyruvate oxidation, pyruvate => acetyl-CoA (M00307)
